Heme A biosynthesis in Tetzosporium hominis

Class: Porphyrin-containing compound metabolism. Proteins placed by automatic annotation (unreviewed entries).

Sub-pathway: heme A from heme O
Step 1 of 1: heme a synthase (EC 1.17.99.9). Genes: ctaA (CF394_01765, A0A264W7A7)
  Fe(II)-heme o + 2 A + H2O = Fe(II)-heme a + 2 AH2 [RHEA:63388]
